# Methane metabolism - Staphylococcus halotolerans
KEGG pathway stam00680
Organism: Staphylococcus halotolerans (Prokaryotes > Bacteria > Bacilli > Staphylococcus)
The steps and any description are KEGG's general ones. This genome's genes are matched to them by orthology.
Only part of this genome's gene assignments is listed here.
Class: Metabolism > Energy metabolism

[Formaldehyde assimilation, ribulose monophosphate pathway (module M00345, complete in this genome)]
(1) D-Ribulose 5-phosphate + Formaldehyde <=> D-arabino-Hex-3-ulose 6-phosphate (R05338, EC 4.1.2.43). Catalysed by 3-hexulose-6-phosphate synthase: hxlA (AAB980_007005).
(2) D-arabino-Hex-3-ulose 6-phosphate => D-Fructose 6-phosphate. Reaction R05339.
(3) D-Fructose 6-phosphate => D-Fructose 1,6-bisphosphate. ATP + D-Fructose 6-phosphate <=> ADP + D-Fructose 1,6-bisphosphate (R00756, EC 2.7.1.11). Catalysed by 6-phosphofructokinase 1: pfkA (AAB980_001295).
(4) D-Fructose 1,6-bisphosphate <=> D-Glyceraldehyde 3-phosphate. Reaction R01068.

[Further reactions]
Acetyl phosphate <=> Acetyl-CoA. Acetyl-CoA + Orthophosphate <=> CoA + Acetyl phosphate (R00230, EC 2.3.1.8). Catalysed by phosphate acetyltransferase: pta (AAB980_006860).
Acetate <=> Acetyl-CoA. ATP + Acetate + CoA <=> AMP + Diphosphate + Acetyl-CoA (R00235, EC 6.2.1.1). Catalysed by acetyl-CoA synthetase: acsA (AAB980_001110), mbcS (AAB980_008710).

[Modules complete in this genome]
Formaldehyde assimilation, ribulose monophosphate pathway (M00345)
